L-threonine biosynthesis in Neiella marina

Class: Amino-acid biosynthesis. Proteins placed by automatic annotation (unreviewed entries).

Sub-pathway: L-threonine from L-aspartate
Step 1 of 5: aspartate kinase (EC 2.7.2.4). Genes: lysC (GCM10011369_12910, A0A8J2XNJ8)
  L-aspartate + ATP = 4-phospho-L-aspartate + ADP [RHEA:23776]
Step 1 of 5: aspartate kinase (EC 2.7.2.4); homoserine dehydrogenase (EC 1.1.1.3). Genes: thrA (GCM10011369_06450, A0A8J2U2U1), metL (GCM10011369_29170, A0A8J2XNU9)
  L-aspartate + ATP = 4-phospho-L-aspartate + ADP [RHEA:23776]
  L-homoserine + NAD(+) = L-aspartate 4-semialdehyde + NADH + H(+) [RHEA:15757]
  L-homoserine + NADP(+) = L-aspartate 4-semialdehyde + NADPH + H(+) [RHEA:15761]
Step 2 of 5: aspartate-semialdehyde dehydrogenase (EC 1.2.1.11). Genes: asd (GCM10011369_32080, A0A8J2U9G7), asd (GCM10011369_17190, A0A8J2XM71)
  L-aspartate 4-semialdehyde + phosphate + NADP(+) = 4-phospho-L-aspartate + NADPH + H(+) [RHEA:24284]
Step 4 of 5: homoserine kinase (EC 2.7.1.39). Genes: thrB (GCM10011369_06440, A0A8J2U2X1)
  L-homoserine + ATP = O-phospho-L-homoserine + ADP + H(+) [RHEA:13985]
Step 5 of 5: threonine synthase (EC 4.2.3.1). Genes: GCM10011369_06430 (A0A8J2U2P7)
  O-phospho-L-homoserine + H2O = L-threonine + phosphate [RHEA:10840]
